Transport, Outer Membrane in Microtetraspora glauca NBRC 14761
Subsystem of EMBL GEMs Microtetraspora glauca NBRC 14761, a genome-scale metabolic model of Microtetraspora glauca NBRC 14761. It holds 19 reactions and 3 genes.
The model file names no subsystems; reactions are grouped by the subsystem or pathway that their identifiers have in BiGG, VMH, KEGG or MetaCyc, so a group may be only a fragment of its pathway.

1. Ketogluconate transport via diffusion  extracellular to periplasm
   2-Dehydro-D-gluconate [extracellular space] <-> 2-Dehydro-D-gluconate [periplasm]

2. 4-hydroxybenzaldehyde transport via diffusion (extracellular to periplasm)
   4-Hydroxybenzaldehyde [extracellular space] <-> 4-Hydroxybenzaldehyde [periplasm]
   Genes: WP_061260655.1

3. Arsenate transporter (extracellular to periplasm)
   Arsenate [extracellular space] <-> Arsenate [periplasm]
   Genes: WP_061260655.1

4. Butanol transport via diffusion (extracellular to periplasm)
   Butanol [extracellular space] <-> Butanol [periplasm]
   Genes: WP_061260655.1

5. Benzyl alcohol transport via diffusion (extraorganism to periplasm)
   Benzyl alcohol [periplasm] <-> Benzyl alcohol [extracellular space]
   Genes: WP_061260655.1

6. Benzoate transport via diffusion (extracellular to periplasm)
   Benzoate [extracellular space] <-> Benzoate [periplasm]
   Genes: WP_061260655.1

7. Catechol transport via diffusion  extracellular to periplasm
   Catechol [extracellular space] <-> Catechol [periplasm]

8. Deoxyadenosine transport via diffusion (extracellular to periplasm)
   Deoxyadenosine [extracellular space] <-> Deoxyadenosine [periplasm]

9. Fe-enterobactin transport via ton system (extracellular)
   Fe-enterobactin [extracellular space] + H+ [periplasm] -> H+ [cytosol] + Fe-enterobactin [periplasm]

10. Guanine transport via diffusion (extracellular to periplasm)
   Guanine [extracellular space] <-> Guanine [periplasm]
   Genes: WP_061260655.1

11. 4-hydroxyphenylacetate transport via diffusion (extracellular to periplasm)
   4-Hydroxyphenylacetate [extracellular space] <-> 4-Hydroxyphenylacetate [periplasm]
   Genes: WP_061257499.1 or WP_082777568.1

12. Isobutyrate transport via diffusion (extracellular to periplasm)
   Isobutyrate [extracellular space] <-> Isobutyrate [periplasm]
   Genes: WP_061260655.1

13. Inosine transport via diffusion (extracellular to periplasm)
   Inosine [extracellular space] <-> Inosine [periplasm]

14. Oxalate:Formate antiporter (extracellular to periplasm)
   Oxalate [extracellular space] <-> Oxalate [periplasm]
   Genes: WP_061260655.1

15. Protoheme transport irreversible out via diffusion (periplasm to extracellular)
   Protoheme [periplasm] -> Protoheme [extracellular space]

16. P Xylt1
   P-methyltoluene [extracellular space] <-> P-methyltoluene [periplasm]

17. Salmochelin S4 Fe III transport via ton system extracellular
   H+ [periplasm] + Salmochelin-S4-Fe-III [extracellular space] -> H+ [cytosol] + Salmochelin-S4-Fe-III [periplasm]

18. Toluene  outer membrane porin transport
   Toluene [extracellular space] <-> Toluene [periplasm]
   Genes: WP_061260655.1

19. Vanillin transport via diffusion  extracellular to periplasm
   Vanillin [extracellular space] <-> Vanillin [periplasm]

Genes: WP_061260655.1, WP_061257499.1, WP_082777568.1